Gut microbiome atlas model msp_2211: Aminoacyl-tRNA biosynthesis
Organism: unclassified Ruminococcus (metagenomic species pangenome msp_2211)
14 reactions.
The model file names no subsystems; reactions are grouped by the subsystem or pathway that their identifiers have in BiGG, VMH, KEGG or MetaCyc, so a group may be only a fragment of its pathway.

1. L-Alanine:tRNA(Ala) ligase (AMP-forming) (rxn06300), EC 6.1.1.7
   ATP + L-Alanine + H+ + tRNA(Ala) -> PPi + AMP + L-Alanyl-tRNA  (cytosol)

2. L-Arginine:tRNA(Arg) ligase (AMP-forming) (rxn06432), EC 6.1.1.19
   ATP + L-Arginine + H+ + tRNA(Arg) -> PPi + AMP + L-Arginyl-tRNA  (cytosol)

3. L-Cysteine:tRNA(Cys) ligase (AMP-forming) (rxn06435), EC 6.1.1.16
   ATP + H+ + L-Cysteine + tRNA(Cys) -> PPi + AMP + L-Cysteinyl-tRNA(Cys)  (cytosol)

4. Glycine:tRNA(Gly) ligase (AMP-forming) (rxn06438), EC 6.1.1.14
   ATP + Glycine + H+ + tRNA(Gly) -> PPi + AMP + Glycyl-tRNA(Gly)  (cytosol)

5. L-Histidine:tRNA(His) ligase (AMP-forming) (rxn06439), EC 6.1.1.21
   ATP + H+ + L-Histidine + tRNA(His) -> PPi + AMP + L-Histidyl-tRNA(His)  (cytosol)

6. L-Isoleucine:tRNA(Ile) ligase (AMP-forming) (rxn06440), EC 6.1.1.5
   ATP + H+ + L-Isoleucine + tRNA(Ile) -> PPi + AMP + L-Isoleucyl-tRNA(Ile)  (cytosol)

7. L-Leucine:tRNA(Leu) ligase (AMP-forming) (rxn06441), EC 6.1.1.4
   ATP + H+ + L-Leucine + tRNA(Leu) -> PPi + AMP + L-Leucyl-tRNA  (cytosol)

8. L-Methionine:tRNAMet ligase (AMP-forming) (rxn06443), EC 6.1.1.10
   ATP + L-Methionine + H+ + tRNA(Met) -> PPi + AMP + L-Methionyl-tRNA  (cytosol)

9. L-Phenylalanine:tRNA(Ala) ligase (AMP-forming) (rxn06444), EC 6.1.1.20
   ATP + L-Phenylalanine + H+ + tRNA(Phe) -> PPi + AMP + L-Phenylalanyl-tRNA(Phe)  (cytosol)

10. L-Proline:tRNA(Pro) ligase (AMP-forming) (rxn06445), EC 6.1.1.15
   ATP + H+ + L-Proline + tRNA(Pro) -> PPi + AMP + L-Prolyl-tRNA(Pro)  (cytosol)

11. L-Serine:tRNA(Ser) ligase (AMP-forming) (rxn06446), EC 6.1.1.11
   ATP + L-Serine + tRNA(Ser) -> PPi + AMP + L-Seryl-tRNA(Ser)  (cytosol)

12. L-Threonine:tRNA(Thr) ligase (AMP-forming) (rxn06447), EC 6.1.1.3
   ATP + L-Threonine + tRNA(Thr) -> PPi + AMP + L-Threonyl-tRNA(Thr)  (cytosol)

13. L-Valine:tRNAVal ligase (AMP-forming) (rxn06449), EC 6.1.1.9
   ATP + H+ + L-Valine + tRNA(Val) -> PPi + AMP + L-Valyl-tRNA(Val)  (cytosol)

14. L-Aspartate:tRNA(Asp) ligase (AMP-forming) (rxn06936), EC 6.1.1.12, 6.1.1.23
   ATP + L-Aspartate + H+ + tRNA(Asp) -> PPi + AMP + L-Aspartyl-tRNA(Asp)  (cytosol)